Mureine biosynthesis in Ruminococcus gnavus ATCC 29149

Genome GCF_009831375.1 (Clostridia); 11 of 11 orthologous groups present.

- MurA, UDP-N-acetylglucosamine enolpyruvyl transferase (COG0766; EC 2.5.1.7): RGna_RS12765 (WP_004843785.1, 430 aa)
- MurB, UDP-N-acetylmuramate dehydrogenase (COG0812; 1.3.1.98): RGna_RS08720 (WP_233447404.1, 280 aa)
- MurC, UDP-N-acetylmuramate-alanine ligase (COG0773; EC 6.3.2.8): RGna_RS08880 (WP_039959601.1, 458 aa)
- MurD, UDP-N-acetylmuramoylalanine-D-glutamate ligase (COG0771; EC 6.3.2.9): RGna_RS05035 (WP_004844236.1, 452 aa)
- MurE, UDP-N-acetylmuramyl tripeptide synthase (COG0769; EC 6.3.2.13): RGna_RS03995 (WP_004840284.1, 455 aa), RGna_RS06290 (WP_004844476.1, 491 aa)
- MurF, UDP-N-acetylmuramyl pentapeptide synthase (COG0770; EC 6.3.2.10): RGna_RS09945 (WP_004842082.1, 456 aa)
- Rfe, UDP-N-acetylmuramyl pentapeptide phosphotransferase/UDP-N-acetylglucosamine-1-phosphate transferase (COG0472; EC 2.7.8.13): RGna_RS05040 (WP_004844235.1, 318 aa)
- MurG, UDP-N-acetylglucosamine:LPS N-acetylglucosamine transferase (COG0707; EC 2.4.1.227): RGna_RS05930 (WP_004844395.1, 384 aa), RGna_RS11070 (WP_004844149.1, 354 aa)
- MurI, Glutamate racemase (COG0796; EC 5.1.1.3): RGna_RS09870 (WP_004842104.1, 276 aa)
- DdlA, D-alanine-D-alanine ligase (COG1181; EC 6.3.2.4): RGna_RS09940 (WP_004842084.1, 351 aa)
- Alr, Alanine racemase (COG0787; EC 5.1.1.1): RGna_RS01465 (WP_023923676.1, 382 aa)
